# Octbeta1R
Organism: Drosophila melanogaster
Protein name: Octopamine receptor beta-1R

Ligands in cell-cell communication lists:
Galphas (G protein alpha s subunit): listed by FlyPhoneDB2; other; moderate rank; prediction
Trhn: listed by FlyPhoneDB2; other; moderate rank; prediction